A KEGG organism pathway
Organism: Streptomyces tanashiensis (Prokaryotes > Bacteria > Actinomycetota > Streptomyces)
The steps and any description are KEGG's general ones. This genome's genes are matched to them by orthology.

Reaction sequence 1
(1) Sulfate <=> Adenylyl sulfate. ATP + Sulfate <=> Diphosphate + Adenylyl sulfate (R00529, EC 2.7.7.4). Catalysed by sulfate adenylyltransferase subunit 1: LDH80_09750; sulfate adenylyltransferase subunit 2: cysD (LDH80_09745).
(2) Adenylyl sulfate => 3'-Phosphoadenylyl sulfate. ATP + Adenylyl sulfate <=> ADP + 3'-Phosphoadenylyl sulfate (R00509, EC 2.7.1.25). Catalysed by adenylylsulfate kinase: cysC (LDH80_09740).
(3) 3'-Phosphoadenylyl sulfate => Sulfite. Thioredoxin + 3'-Phosphoadenylyl sulfate <=> Thioredoxin disulfide + Sulfite + Adenosine 3',5'-bisphosphate (R02021, EC 1.8.4.8). Catalysed by phosphoadenosine phosphosulfate reductase: LDH80_09735.
(4) Sulfite <=> Hydrogen sulfide. Hydrogen sulfide + 3 NADP+ + 3 H2O <=> Sulfite + 3 NADPH + 3 H+ (R00858, EC 1.8.1.2). Catalysed by sulfite reductase (NADPH) flavoprotein alpha-component: LDH80_09140. Alternatively: Hydrogen sulfide + 6 Oxidized ferredoxin + 3 H2O <=> Sulfite + 6 Reduced ferredoxin + 6 H+ (R00859, EC 1.8.7.1). Catalysed by sulfite reductase (ferredoxin): LDH80_09725.

Further reactions
- O-Acetyl-L-serine + Hydrogen sulfide => L-Cysteine. O-Acetyl-L-serine + Hydrogen sulfide <=> L-Cysteine + Acetate (R00897, EC 2.5.1.47). Catalysed by cysteine synthase: LDH80_34000, LDH80_37155.
- Thiosulfate => Tetrathionate. 2 Thiosulfate + Decylubiquinone <=> Tetrathionate + Decylubiquinol (R07177, EC 1.8.5.2). Catalysed by thiosulfate dehydrogenase (quinone) large subunit: LDH80_16225, LDH80_17370.
- O-Succinyl-L-homoserine + Hydrogen sulfide => Succinate + L-Homocysteine. O-Succinyl-L-homoserine + Hydrogen sulfide <=> L-Homocysteine + Succinate (R01288, EC 2.5.1.48). Catalysed by cystathionine gamma-synthase: LDH80_15495.
- Thiosulfate => Sulfite. Thiosulfate + Cyanide ion <=> Sulfite + Thiocyanate (R01931, EC 2.8.1.1). Catalysed by thiosulfate/3-mercaptopyruvate sulfurtransferase: LDH80_18805, LDH80_09260, LDH80_11040.
- Alkanesulfonate => Sulfite. Alkanesulfonate + Reduced FMN + Oxygen <=> Aldehyde + FMN + Sulfite + H2O (R07210, EC 1.14.14.5). Catalysed by FMN reductase: LDH80_20920, LDH80_02930, LDH80_36530; alkanesulfonate monooxygenase: LDH80_07990, LDH80_33545.
- Methanesulfonic acid => Sulfite. Methanesulfonic acid + Reduced FMN + Oxygen <=> FMN + Sulfite + H2O + Formaldehyde (R10206, EC 1.14.14.34, 1.14.14.5). Catalysed by FMN reductase: LDH80_20920, LDH80_02930, LDH80_36530; alkanesulfonate monooxygenase: LDH80_07990, LDH80_33545.

Other genes on the map
- LDH80_07995: ABC transporter substrate-binding protein [K15553]
- LDH80_08010: ABC transporter substrate-binding protein [K15553]
- LDH80_09755: aliphatic sulfonate ABC transporter substrate-binding protein [K15553]
- LDH80_33550: ABC transporter substrate-binding protein [K15553]
- LDH80_35380: ABC transporter substrate-binding protein [K15553]
- LDH80_08005: ABC transporter permease [K15554]
- LDH80_09765: ABC transporter permease subunit [K15554]
- LDH80_33560: ABC transporter permease [K15554]
- LDH80_35375: ABC transporter permease [K15554]
- LDH80_08000: ABC transporter ATP-binding protein [K15555; EC 7.6.2.14]
- LDH80_09760: ABC transporter ATP-binding protein [K15555; EC 7.6.2.14]
- LDH80_33555: ABC transporter ATP-binding protein [K15555; EC 7.6.2.14]
- LDH80_35370: ABC transporter ATP-binding protein [K15555; EC 7.6.2.14]

Name of this pathway: Sulfur metabolism - Streptomyces tanashiensis
KEGG pathway staa00920
Class: Metabolism > Energy metabolism

Modules complete in this genome
- Assimilatory sulfate reduction, sulfate => H2S (M00176)
